L-glutamate biosynthesis via GLT pathway in Penicillium coprophilum

Class: Amino-acid biosynthesis. Proteins placed by automatic annotation (unreviewed entries).

Sub-pathway: L-glutamate from 2-oxoglutarate and L-glutamine (NAD(+) route)
Step 1 of 1: glutamate synthase (NADH) (EC 1.4.1.14). Genes: PENCOP_c019G02921 (A0A1V6U795)
  2 L-glutamate + NAD(+) = L-glutamine + 2-oxoglutarate + NADH + H(+) [RHEA:13753]
